One subsystem of EMBL GEMs Mobilibacterium timonense Marseille P3194, a genome-scale metabolic model of Mobilibacterium timonense Marseille P3194: 3 reactions and 1 gene.
The model file names no subsystems; reactions are grouped by the subsystem or pathway that their identifiers have in BiGG, VMH, KEGG or MetaCyc, so a group may be only a fragment of its pathway.

- 2 Glyoxylate + H+ => 2-Hydroxy-3-oxopropanoate + CO2 in the cytosol. Glyoxalate carboligase (EC 4.1.1.47), no gene assigned.
- ATP + (R)-Glycerate => 3-Phospho-D-glycerate + ADP + H+ in the cytosol. Glycerate kinase (EC 2.7.1.31), encoded by WP_077390532.1.
- ATP + CoA + Oxalate => AMP + Oxalyl-CoA + Diphosphate in the cytosol. OXACOAL (EC 6.2.1.8), no gene assigned.

Subsystem: Glyoxylate Metabolism